# Pentose phosphate pathway - Roseibium aggregatum
KEGG pathway ragg00030
Organism: Roseibium aggregatum (Prokaryotes > Bacteria > Alphaproteobacteria > Roseibium)
Derived from the reference map by orthology, which does not show that the pathway is active here.
Class: Metabolism > Carbohydrate metabolism

The pentose phosphate pathway is a process of glucose turnover that produces NADPH as reducing equivalents and pentoses as essential parts of nucleotides. There are two different phases in the pathway. One is irreversible oxidative phase in which glucose-6P is converted to ribulose-5P by oxidative decarboxylation, and NADPH is generated. The other is reversible non-oxidative phase in which phosphorylated sugars are interconverted to generate xylulose-5P, ribulose-5P, and ribose-5P. Phosphoribosyl pyrophosphate (PRPP) formed from ribose-5P is an activated compound used in the biosynthesis of histidine and purine/pyrimidine nucleotides. This pathway map also shows the Entner-Doudoroff pathway where 6-P-gluconate is dehydrated and then cleaved into pyruvate and glyceraldehyde-3P.

Pentose phosphate pathway, non-oxidative phase, fructose-6P => ribose-5P (module M00007, complete in this genome):
(1) D-Fructose 6-phosphate + D-Glyceraldehyde 3-phosphate <=> D-Erythrose 4-phosphate + D-Xylulose 5-phosphate (R01067, EC 2.2.1.1). Catalysed by transketolase: tkt (QUB73_05770), tkt (QUB73_28960).
(2) D-Erythrose 4-phosphate + D-Fructose 6-phosphate <=> Sedoheptulose 7-phosphate + D-Glyceraldehyde 3-phosphate. Sedoheptulose 7-phosphate + D-Glyceraldehyde 3-phosphate <=> D-Erythrose 4-phosphate + D-Fructose 6-phosphate (R08575, EC 2.2.1.2). Catalysed by transaldolase: fsa (QUB73_04665), fsa (QUB73_25895).
(3) Sedoheptulose 7-phosphate + D-Glyceraldehyde 3-phosphate <=> D-Ribose 5-phosphate + D-Xylulose 5-phosphate (R01641, EC 2.2.1.1). Catalysed by transketolase: tkt.
(4) D-Xylulose 5-phosphate <=> D-Ribulose 5-phosphate. D-Ribulose 5-phosphate <=> D-Xylulose 5-phosphate (R01529, EC 5.1.3.1). Catalysed by ribulose-phosphate 3-epimerase: rpe (QUB73_11770).
(5) D-Ribulose 5-phosphate <=> D-Ribose 5-phosphate. D-Ribose 5-phosphate <=> D-Ribulose 5-phosphate (R01056, EC 5.3.1.6). Catalysed by ribose 5-phosphate isomerase A: rpiA (QUB73_18355).

Pentose phosphate pathway (Pentose phosphate cycle) (module M00004, partly present):
(1) beta-D-Glucose 6-phosphate => D-Glucono-1,5-lactone 6-phosphate. beta-D-Glucose 6-phosphate + NADP+ <=> D-Glucono-1,5-lactone 6-phosphate + NADPH + H+ (R02736, EC 1.1.1.363, 1.1.1.49). Catalysed by glucose-6-phosphate 1-dehydrogenase: zwf (QUB73_10410). Alternatively: beta-D-Glucose 6-phosphate + NAD+ <=> D-Glucono-1,5-lactone 6-phosphate + NADH + H+ (R10907, EC 1.1.1.363). Catalysed by glucose-6-phosphate 1-dehydrogenase: zwf.
(2) D-Glucono-1,5-lactone 6-phosphate => 6-Phospho-D-gluconate. Reaction R02035. No gene is listed for this step.
(3) 6-Phospho-D-gluconate => D-Ribulose 5-phosphate. 6-Phospho-D-gluconate + NADP+ <=> D-Ribulose 5-phosphate + CO2 + NADPH + H+ (R01528, EC 1.1.1.44). Catalysed by 6-phosphogluconate dehydrogenase: gndA (QUB73_06205). Alternatively: 6-Phospho-D-gluconate + NAD+ <=> D-Ribulose 5-phosphate + CO2 + NADH + H+ (R10221, EC 1.1.1.343). Catalysed by 6-phosphogluconate dehydrogenase: gndA.
(4) D-Ribulose 5-phosphate <=> D-Xylulose 5-phosphate. Reaction R01529 (rpe), as in step 4 of module M00007.
(5) From the product of step 3: D-Ribulose 5-phosphate <=> D-Ribose 5-phosphate. Reaction R01056 (rpiA), as in step 5 of module M00007.
(6) D-Ribose 5-phosphate + D-Xylulose 5-phosphate <=> Sedoheptulose 7-phosphate + D-Glyceraldehyde 3-phosphate. Reaction R01641 (tkt), as in step 3 of module M00007.
(7) Sedoheptulose 7-phosphate + D-Glyceraldehyde 3-phosphate <=> D-Erythrose 4-phosphate + D-Fructose 6-phosphate. Reaction R08575 (fsa), as in step 2 of module M00007.
(8) D-Erythrose 4-phosphate + D-Xylulose 5-phosphate <=> D-Fructose 6-phosphate + D-Glyceraldehyde 3-phosphate. Reaction R01067 (tkt), as in step 1 of module M00007.
(9) D-Fructose 6-phosphate <=> alpha-D-Glucose 6-phosphate. alpha-D-Glucose 6-phosphate <=> D-Fructose 6-phosphate (R13199, EC 5.3.1.9). Catalysed by glucose-6-phosphate isomerase: pgi (QUB73_10375).
(10) alpha-D-Glucose 6-phosphate <=> beta-D-Glucose 6-phosphate (R02739, EC 5.3.1.9). Catalysed by glucose-6-phosphate isomerase: pgi.

Entner-Doudoroff pathway, glucose-6P => glyceraldehyde-3P + pyruvate (module M00008, partly present):
(1) beta-D-Glucose 6-phosphate => D-Glucono-1,5-lactone 6-phosphate. Reaction R02736 (zwf), as in step 1 of module M00004.
(2) D-Glucono-1,5-lactone 6-phosphate => 6-Phospho-D-gluconate. Reaction R02035. No gene is listed for this step.
(3) 6-Phospho-D-gluconate => 2-Dehydro-3-deoxy-6-phospho-D-gluconate. 6-Phospho-D-gluconate <=> 2-Dehydro-3-deoxy-6-phospho-D-gluconate + H2O (R02036, EC 4.2.1.12). Catalysed by phosphogluconate dehydratase: edd (QUB73_10405).
(4) 2-Dehydro-3-deoxy-6-phospho-D-gluconate <=> D-Glyceraldehyde 3-phosphate + Pyruvate (R05605, EC 4.1.2.14). Catalysed by 2-dehydro-3-deoxyphosphogluconate aldolase / (4S)-4-hydroxy-2-oxoglutarate aldolase: eda (QUB73_10400).

Further reactions:
D-Fructose 1,6-bisphosphate <=> D-Glyceraldehyde 3-phosphate. D-Fructose 1,6-bisphosphate <=> Glycerone phosphate + D-Glyceraldehyde 3-phosphate (R01068, EC 4.1.2.13). Catalysed by fructose-bisphosphate aldolase, class II: fba (QUB73_05735), fba (QUB73_28935).
D-Ribose 5-phosphate <=> 5-Phospho-alpha-D-ribose 1-diphosphate. ATP + D-Ribose 5-phosphate <=> AMP + 5-Phospho-alpha-D-ribose 1-diphosphate (R01049, EC 2.7.6.1). Catalysed by ribose-phosphate pyrophosphokinase: QUB73_08355.
2-Dehydro-3-deoxy-D-gluconate => 2-Dehydro-3-deoxy-6-phospho-D-gluconate. ATP + 2-Dehydro-3-deoxy-D-gluconate <=> ADP + 2-Dehydro-3-deoxy-6-phospho-D-gluconate (R01541, EC 2.7.1.45). Catalysed by 2-dehydro-3-deoxygluconokinase: QUB73_06360, QUB73_07625.
D-Fructose 1,6-bisphosphate => D-Fructose 6-phosphate. D-Fructose 1,6-bisphosphate + H2O <=> D-Fructose 6-phosphate + Orthophosphate (R00762, EC 3.1.3.11). Catalysed by fructose-1,6-bisphosphatase I: QUB73_28940; fructose-1,6-bisphosphatase II / sedoheptulose-1,7-bisphosphatase: glpX (QUB73_16795).
alpha-D-Glucose 6-phosphate <=> beta-D-Fructose 6-phosphate (R02740, EC 5.3.1.9). Catalysed by glucose-6-phosphate isomerase: pgi.
D-Gluconic acid => 6-Phospho-D-gluconate. ATP + D-Gluconic acid <=> ADP + 6-Phospho-D-gluconate (R01737, EC 2.7.1.12). Catalysed by gluconokinase: QUB73_20410.
D-Glycerate => 2-Phospho-D-glycerate. D-Glycerate + ATP <=> 2-Phospho-D-glycerate + ADP (R08572, EC 2.7.1.165). Catalysed by glycerate 2-kinase: QUB73_04250, QUB73_06600.
D-Glucono-1,5-lactone => D-Gluconic acid. D-Glucono-1,5-lactone + H2O <=> D-Gluconic acid (R01519, EC 3.1.1.17). Catalysed by gluconolactonase: QUB73_28060, QUB73_29360.
D-Ribose <=> D-Ribose 5-phosphate. ATP + D-Ribose <=> ADP + D-Ribose 5-phosphate (R01051, EC 2.7.1.15). Catalysed by ribokinase: rbsK (QUB73_19380), QUB73_24820.
alpha-D-Ribose 1-phosphate <=> D-Ribose 5-phosphate (R01057, EC 5.4.2.2, 5.4.2.7). Catalysed by phosphopentomutase: QUB73_24845; phosphomannomutase / phosphoglucomutase: QUB73_24810.
beta-D-Glucose <=> D-Glucono-1,5-lactone. beta-D-Glucose + NAD+ <=> D-Glucono-1,5-lactone + NADH + H+ (R01520, EC 1.1.1.47). Catalysed by glucose 1-dehydrogenase: QUB73_05650.
beta-D-Glucose <=> D-Glucono-1,5-lactone. beta-D-Glucose + NADP+ <=> D-Glucono-1,5-lactone + NADPH + H+ (R01521, EC 1.1.1.47). Catalysed by glucose 1-dehydrogenase: QUB73_05650.
2-Deoxy-D-ribose 1-phosphate <=> 2-Deoxy-D-ribose 5-phosphate (R02749, EC 5.4.2.7). Catalysed by phosphopentomutase: QUB73_24845.
2-Deoxy-D-ribose 5-phosphate <=> D-Glyceraldehyde 3-phosphate. 2-Deoxy-D-ribose 5-phosphate <=> D-Glyceraldehyde 3-phosphate + Acetaldehyde (R01066, EC 4.1.2.4). Catalysed by deoxyribose-phosphate aldolase: deoC (QUB73_24855).
Deoxyribose <=> 2-Deoxy-D-ribose 5-phosphate. 2-Deoxy-D-ribose 5-phosphate + ADP <=> Deoxyribose + ATP (R02750, EC 2.7.1.15). Catalysed by ribokinase: rbsK, QUB73_24820.
D-Ribose 1,5-bisphosphate => 5-Phospho-alpha-D-ribose 1-diphosphate. D-Ribose 1,5-bisphosphate + ATP <=> 5-Phospho-alpha-D-ribose 1-diphosphate + ADP (R06836, EC 2.7.4.23). Catalysed by ribose 1,5-bisphosphokinase: phnN (QUB73_02705).

Modules complete in this genome:
Glucuronate degradation, glucuronate => pyruvate + glyceraldehyde-3P (M00061)
PRPP biosynthesis, ribose-5P => PRPP (M00005)
Pentose phosphate pathway, non-oxidative phase, fructose-6P => ribose-5P (M00007)
